Galactose metabolism in Dromas ardeola

Class: Carbohydrate metabolism. Proteins placed by automatic annotation (unreviewed entries).

Member: aldose 1-epimerase (EC 5.1.3.3). Genes: Galm (DROARD_R13824, A0A7K5XVZ6)
  alpha-D-glucose = beta-D-glucose [RHEA:10264]
  alpha-D-galactose = beta-D-galactose [RHEA:28675]
Member: UDP-glucose--hexose-1-phosphate uridylyltransferase (EC 2.7.7.12). Genes: Galt (DROARD_R10802, A0A7K5X424)
  alpha-D-galactose 1-phosphate + UDP-alpha-D-glucose = alpha-D-glucose 1-phosphate + UDP-alpha-D-galactose [RHEA:13989]
Member: UDP-glucose 4-epimerase (EC 5.1.3.2); UDP-N-acetylglucosamine 4-epimerase (EC 5.1.3.7). Genes: Gale (DROARD_R07645, A0A7K5XWS2)
  UDP-alpha-D-glucose = UDP-alpha-D-galactose [RHEA:22168]
  UDP-N-acetyl-alpha-D-glucosamine = UDP-N-acetyl-alpha-D-galactosamine [RHEA:20517]
